A KEGG organism pathway
Organism: Xanthomonas citri subsp. citri 306 (Prokaryotes > Bacteria > other Gammaproteobacteria > Xanthomonas)
The steps and any description are KEGG's general ones. This genome's genes are matched to them by orthology.

## Genes
  tolC (XAC3463): TolC protein [K12340]
  hlyD (XAC2201): hemolysin secretion protein D [K11003]
  hlyB (XAC2202): hemolysin secretion protein B [K11004]
  hrcC (XAC0415): HrcC protein [K03219]
  hrcJ (XAC0409): HrcJ protein [K03222]
  hrcR (XAC0402): HrcR protein [K03226]
  hrcS (XAC0401): HrcS protein [K03227]
  hrcT (XAC0414): HrcT protein [K03228]
  hrcU (XAC0406): HrcU protein [K03229]
  hrcV (XAC0405): HrcV protein [K03230]
  hrcN (XAC0412): HrcN protein [K03224; EC 7.4.2.8]
  hrcQ (XAC0403): HrcQ protein [K03225]
  hrpB5 (XAC0411): HrpB5 protein [K03223]
  xcsD (XAC0695): type II secretion system protein D [K02453]
  xpsD (XAC3534): general secretion pathway protein D [K02453]
  xcsC (XAC0694): type II secretion system protein C [K02452]
  xcsF (XAC0697): type II secretion system protein F [K02455]
  xpsF (XAC3543): general secretion pathway protein F [K02455]
  xcsG (XAC0698): type II secretion system protein G [K02456]
  xpsG (XAC3542): general secretion pathway protein G [K02456]
  xcsH (XAC0699): type II secretion system protein H [K02457]
  xpsH (XAC3541): general secretion pathway protein H [K02457]
  xcsI (XAC0700): type II secretion system protein I [K02458]
  xpsI (XAC3540): general secretion pathway protein I [K02458]
  xcsJ (XAC0701): type II secretion system protein J [K02459]
  xpsJ (XAC3539): general secretion pathway protein J [K02459]
  xcsK (XAC0702): type II secretion system protein K [K02460]
  xpsK (XAC3538): general secretion pathway protein K [K02460]
  xcsL (XAC0703): type II secretion system protein L [K02461]
  xpsL (XAC3537): general secretion pathway protein L [K02461]
  xcsM (XAC0704): type II secretion system protein M [K02462]
  xpsM (XAC3536): general secretion pathway protein M [K02462]
  xcsE (XAC0696): type II secretion system protein E [K02454; EC 7.4.2.8]
  xpsE (XAC3544): general secretion pathway protein E [K02454; EC 7.4.2.8]
  gspE (XAC4212): general secretory pathway related protein [K02454; EC 7.4.2.8]
  secD (XAC2511): protein-export membrane protein [K03072]
  secF (XAC2510): protein-export membrane protein [K03074]
  secE (XAC0959): preprotein translocase subunit [K03073]
  secG (XAC2706): protein-export membrane protein [K03075]
  secY (XAC0992): preprotein translocase SecY subunit [K03076]
  yajC (XAC2512): preprotein translocase YajC subunit [K03210]
  XAC4372: 60 kDa inner-membrane protein [K03217]
  secA (XAC0788): preprotein translocase SecA subunit [K03070; EC 7.4.2.8]
  ftsY (XAC2552): cell division protein [K03110]
  secB (XAC0221): protein-export protein [K03071]
  ffh (XAC1289): signal recognition particle protein [K03106; EC 3.6.5.4]
  tatA (XAC4218): sec-independent protein translocase [K03116]
  tatB (XAC4217): sec-independent protein translocase [K03117]
  tatC (XAC4216): sec-independent protein translocase [K03118]
  virB1 (XAC2617): VirB1 protein [K03194]
  virB1 (XACb0036): VirB1 protein [K03194]
  virB2 (XAC2616): VirB2 protein [K03197]
  virB2 (XACb0047): VirB2 protein [K03197]
  virB3 (XAC2615): VirB3 protein [K03198]
  virB3 (XACb0046): VirB3 protein [K03198]
  XAC2613: hypothetical protein [K03200]
  virB5 (XACb0044): VirB5 protein [K03200]
  virB9 (XAC2620): VirB9 protein [K03204]
  virB9 (XACb0039): VirB9 protein [K03204]
  virB6 (XAC2612): VirB6 protein [K03201]
  virB6 (XAC2607): VirB6 protein [K03201]
  XAC2608: VirB6 protein [K03201]
  virB6 (XACb0041): VirB6 protein [K03201]
  virB8 (XAC2621): VirB8 protein [K03203]
  virB8 (XACb0040): VirB8 protein [K03203]
  virB10 (XAC2619): VirB10 protein [K03195]
  virB10 (XACb0038): VirB10 protein [K03195]
  virB4 (XAC2614): VirB4 protein [K03199; EC 7.4.2.8]
  virB4 (XACb0045): VirB4 protein [K03199; EC 7.4.2.8]
  virB11 (XAC2618): VirB11 protein [K03196; EC 7.4.2.8]
  virB11 (XACb0037): VirB11 protein [K03196; EC 7.4.2.8]
  virD4 (XAC2623): VirD4 protein [K03205; EC 7.4.2.8]
  XAC4124: conserved hypothetical protein [K11904]
  XAC4145: conserved hypothetical protein [K11903]
  XAC4119: conserved hypothetical protein [K11891]
  XAC4120: conserved hypothetical protein [K11892]
  clpB (XAC4140): ClpB [K11907]

## Compounds on the reference map, across all species
ATP

This pathway is Bacterial secretion system - Xanthomonas citri subsp. citri 306.
KEGG pathway xac03070
Class: Environmental Information Processing > Membrane transport

Gram-negative bacteria secrete a wide range of proteins whose functions include biogenesis of organelles, such as pilli and flagella, nutrient acquisition, virulence, and efflux of drugs and other toxins. Six distinct secretion systems have been shown to mediate protein export through the inner and outer membranes of Gram-negative bacteria. These pathways are highly conserved throughout the Gram-negative bacterial species. In Gram-positive bacteria, secreted proteins are commonly translocated across the single membrane by the Sec pathway or the two-arginine (Tat) pathway.
